Mismatch repair - Borrelia nietonii
KEGG pathway bny03430
Organism: Borrelia nietonii (Prokaryotes > Bacteria > Spirochaetota > Borrelia)
Projected from a reference pathway through KEGG orthologs, so not all of it need apply to this organism.
Class: Genetic Information Processing > Replication and repair

DNA mismatch repair (MMR) is a highly conserved biological pathway that plays a key role in maintaining genomic stability. MMR corrects DNA mismatches generated during DNA replication, thereby preventing mutations from becoming permanent in dividing cells. MMR also suppresses homologous recombination and was recently shown to play a role in DNA damage signaling. Defects in MMR are associated with genome-wide instability, predisposition to certain types of cancer including HNPCC, resistance to certain chemotherapeutic agents, and abnormalities in meiosis and sterility in mammalian systems. The Escherichia coli MMR pathway has been extensively studied and is well characterized. In E. coli, the mismatch-activated MutS-MutL-ATP complex licenses MutH to incise the nearest unmethylated GATC sequence. UvrD and an exonuclease generate a gap. This gap is filled by pol III and DNA ligase. The GATC sites are then methylated by Dam. Several human MMR proteins have been identified based on their homology to E. coli MMR proteins. These include human homologs of MutS and MutL. Although E. coli MutS and MutL proteins are homodimers, human MutS and MutL homologs are heterodimers. The role of hemimethylated dGATC sites as a signal for strand discrimination is not conserved from E. coli to human. Human MMR is presumed to be nick-directed in vivo, and is thought to discriminate daughter and template strands using a strand-specific nick.

Genes
mutS (bhYOR_000811): DNA mismatch repair protein MutS [K03555]
bhYOR_000096: endonuclease MutS2 [K07456]
mutL (bhYOR_000205): DNA mismatch repair endonuclease MutL [K03572]
bhYOR_000338: ATP-dependent helicase [K03657; EC 5.6.2.4]
recJ (bhYOR_000252): single-stranded-DNA-specific exonuclease RecJ [K07462; EC 3.1.-.-]
ssb (bhYOR_000112): single-stranded DNA-binding protein [K03111]
ssb (bhYOR_000910): single-stranded DNA-binding protein [K03111]
ssb (bhYOR_000952): single-stranded DNA-binding protein [K03111]
ssb (bhYOR_000994): single-stranded DNA-binding protein [K03111]
ssb (bhYOR_001038): single-stranded DNA-binding protein [K03111]
ssb (bhYOR_001550): single-stranded DNA-binding protein [K03111]
ssb (bhYOR_001592): single-stranded DNA-binding protein [K03111]
dnaE (bhYOR_000580): DNA polymerase III subunit alpha [K02337; EC 2.7.7.7]
bhYOR_000433: DNA polymerase III subunit beta [K02338; EC 2.7.7.7]
dnaX (bhYOR_000462): DNA polymerase III subunit gamma/tau [K02343; EC 2.7.7.7]
bhYOR_000775: hypothetical protein [K02343; EC 2.7.7.7]
bhYOR_000452: DNA polymerase III subunit delta [K02340; EC 2.7.7.7]
ligA (bhYOR_000553): NAD-dependent DNA ligase LigA [K01972; EC 6.5.1.2]
bhYOR_000466: DNA adenine methylase [K06223; EC 2.1.1.72]
bhYOR_000907: DNA adenine methylase [K06223; EC 2.1.1.72]
bhYOR_000949: DNA adenine methylase [K06223; EC 2.1.1.72]
bhYOR_000991: DNA adenine methylase [K06223; EC 2.1.1.72]
bhYOR_001035: DNA adenine methylase [K06223; EC 2.1.1.72]
bhYOR_001553: DNA adenine methylase [K06223; EC 2.1.1.72]
bhYOR_001595: DNA adenine methylase [K06223; EC 2.1.1.72]
